Pathway: Glutathione metabolism - Bacteroides nordii
KEGG pathway bno00480
Organism: Bacteroides nordii (Prokaryotes > Bacteria > Bacteroidota > Bacteroides)
The steps and any description are KEGG's general ones. This genome's genes are matched to them by orthology.
Class: Metabolism > Metabolism of other amino acids

[Reactions]
Glutathione => Glutathione disulfide. Hydrogen peroxide + 2 Glutathione <=> Glutathione disulfide + 2 H2O (R00274, EC 1.11.1.9). Catalysed by glutathione peroxidase: K8P02_13820.
Cys-Gly => Glycine + L-Cysteine. Cys-Gly + H2O <=> L-Cysteine + Glycine (R00899, EC 3.4.13.-). Catalysed by dipeptidase D: K8P02_00585, K8P02_11725.
R-S-Cysteinylglycine => S-Substituted L-cysteine + Glycine. R-S-Cysteinylglycine + H2O <=> S-Substituted L-cysteine + Glycine (R04951, EC 3.4.13.-). Catalysed by dipeptidase D: K8P02_00585, K8P02_11725.
NADP+ => NADPH. Isocitrate + NADP+ <=> 2-Oxoglutarate + CO2 + NADPH + H+ (R00267, EC 1.1.1.42). Catalysed by isocitrate dehydrogenase: icd (K8P02_01385).
NADP+ => NADPH. 6-Phospho-D-gluconate + NADP+ <=> D-Ribulose 5-phosphate + CO2 + NADPH + H+ (R01528, EC 1.1.1.44). Catalysed by 6-phosphogluconate dehydrogenase: gnd (K8P02_09605).
NADP+ => NADPH. beta-D-Glucose 6-phosphate + NADP+ <=> D-Glucono-1,5-lactone 6-phosphate + NADPH + H+ (R02736, EC 1.1.1.363, 1.1.1.49). Catalysed by glucose-6-phosphate 1-dehydrogenase: zwf (K8P02_09600).

[Other genes on the map]
[EC:3.4.13.-]
